# Protein export - Ralstonia wenshanensis
KEGG pathway rwe03060
Organism: Ralstonia wenshanensis (Prokaryotes > Bacteria > Betaproteobacteria > Ralstonia)
The steps and any description are KEGG's general ones. This genome's genes are matched to them by orthology.
Only part of this genome's gene assignments is listed here.
Class: Genetic Information Processing > Folding, sorting and degradation

Genes
  ffs (KOL96_13230): signal recognition particle 4.5S RNA [K01983]
  secA (KOL96_20990): preprotein translocase subunit SecA [K03070; EC 7.4.2.8]
  secB (KOL96_09225): protein-export chaperone SecB [K03071]
  secD (KOL96_20380): preprotein translocase subunit SecD [K03072]
  secE (KOL96_22055): preprotein translocase subunit SecE [K03073]
  secF (KOL96_20385): preprotein translocase subunit SecF [K03074]
  secG (KOL96_17365): preprotein translocase subunit SecG [K03075]
  secY (KOL96_21840): preprotein translocase subunit SecY [K03076]
  lepB (KOL96_12665): signal peptidase I [K03100; EC 3.4.21.89]
  lepB (KOL96_15555): signal peptidase I [K03100; EC 3.4.21.89]
  KOL96_19410: lipoprotein signal peptidase [K03101; EC 3.4.23.36]
  ffh (KOL96_20870): signal recognition particle protein [K03106; EC 3.6.5.4]
  ftsY (KOL96_09385): signal recognition particle-docking protein FtsY [K03110]
  tatA (KOL96_21550): sec-independent protein translocase protein TatA [K03116]
  tatB (KOL96_21545): sec-independent protein translocase protein TatB [K03117]
  tatC (KOL96_21540): sec-independent protein translocase protein TatC [K03118]
  yajC (KOL96_20375): preprotein translocase subunit YajC [K03210]
  yidC (KOL96_24500): membrane protein insertase YidC [K03217]
